# Photosynthesis > photophosphorylation > chlororespiration > NADH dehydrogenase-like (NDH) complex > subcomplex A > component NdhI

Organism: Brassica napus
Source: MapMan bin assignment (PLAZA 5.0)

Genes assigned to this bin (5):
C02p28830, C07p33460, C09p24660, C09p40170, C09p40320

Identifier: 1.1.8.1.2.2
Parent bin: Photosynthesis > photophosphorylation > chlororespiration > NADH dehydrogenase-like (NDH) complex > subcomplex A
